Lysine biosynthesis in Jiangella alkaliphila DSM 45079

Genome GCF_900105925.1 (Actinomycetota); 11 of 12 orthologous groups present.

- MetL1, Aspartate kinase (COG0527; EC 2.7.2.4): BLV05_RS04020 (WP_046766708.1, 424 aa)
- Asd, Aspartate-semialdehyde dehydrogenase (COG0136; EC 1.2.1.11): BLV05_RS04015 (WP_046766372.1, 354 aa)
- DapA, 4-hydroxy-tetrahydrodipicolinate synthase (COG0329; EC 4.3.3.7): BLV05_RS01150 (WP_046768366.1, 309 aa), BLV05_RS07515 (WP_046767885.1, 302 aa), BLV05_RS12295 (WP_046769134.1, 305 aa), BLV05_RS13905 (WP_046767434.1, 304 aa), BLV05_RS14820 (WP_046767310.1, 309 aa), BLV05_RS16975 (WP_046768157.1, 322 aa), BLV05_RS17115 (WP_082155742.1, 300 aa), BLV05_RS21540 (WP_052762732.1, 316 aa), BLV05_RS21590 (WP_046770395.1, 344 aa), BLV05_RS25195 (WP_046767624.1, 310 aa), BLV05_RS28050 (WP_152690984.1, 312 aa), BLV05_RS29775 (WP_052762594.1, 310 aa), BLV05_RS29815 (WP_046773070.1, 300 aa), BLV05_RS31240 (WP_082155860.1, 323 aa), BLV05_RS32750 (WP_046771130.1, 297 aa)
- DapB, 4-hydroxy-tetrahydrodipicolinate reductase (COG0289; EC 1.17.1.8): BLV05_RS25305 (WP_046767605.1, 246 aa)
- DapD, Tetrahydrodipicolinate N-succinyltransferase (COG2171; EC 2.3.1.117): BLV05_RS12510 (WP_046769095.1, 310 aa)
- AbgB, N-acetyldiaminopimelate deacetylase (COG1473; EC 3.5.1.47): BLV05_RS24255 (WP_046773091.1, 576 aa), BLV05_RS34900 (WP_046768990.1, 390 aa)
- DapF, Diaminopimelate epimerase (COG0253; EC 5.1.1.7): BLV05_RS24995 (WP_231948605.1, 283 aa)
- LysA, Diaminopimelate decarboxylase (COG0019; EC 4.1.1.20): BLV05_RS10805 (WP_046769375.1, 408 aa), BLV05_RS13630 (WP_046771335.1, 459 aa)
- ARO8, 2-aminoadipate aminotransferase (COG1167; EC 2.6.1.39): BLV05_RS03075 (WP_052762027.1, 433 aa), BLV05_RS05335 (WP_046767239.1, 445 aa), BLV05_RS07535 (WP_046767889.1, 474 aa), BLV05_RS11730 (WP_046768547.1, 470 aa), BLV05_RS11840 (WP_152690722.1, 489 aa), BLV05_RS13575 (WP_052762904.1, 482 aa), BLV05_RS16245 (WP_046768045.1, 481 aa), BLV05_RS23815 (WP_046772488.1, 475 aa), BLV05_RS34600 (WP_046768943.1, 443 aa)
- LysX, LysW-2-aminoadipate ligase (COG0189; EC 6.3.2.43): BLV05_RS30740 (WP_197683418.1, 336 aa), BLV05_RS37770 (WP_046770433.1, 286 aa)
- Lys2b, 2-aminoadipate reductase (COG3320; EC 1.2.1.31): BLV05_RS08740 (WP_197683589.1, 764 aa)
Not found in this genome: Saccharopine reductase (COG1748)
